Lipid metabolism > fatty acid biosynthesis > plastidial fatty acid synthase (ptFAS) system > elongation of exogenous fatty acid chains
Cucumis sativus L., MapMan bin assignment (PLAZA 5.0)

Identifier: 5.1.4.6
Parent bin: Lipid metabolism > fatty acid biosynthesis > plastidial fatty acid synthase (ptFAS) system
Child terms with annotated genes: Lipid metabolism > fatty acid biosynthesis > plastidial fatty acid synthase (ptFAS) system > elongation of exogenous fatty acid chains > medium-chain acyl-ACP synthetase (1)

Lipid metabolism > fatty acid biosynthesis > plastidial fatty acid synthase (ptFAS) system > elongation of exogenous fatty acid chains > medium-chain acyl-ACP synthetase (1):
- CsaV3_6G001070
